Riboflavin biosynthesis in Paenibacillus algorifonticola

Class: Cofactor biosynthesis. Proteins placed by automatic annotation (unreviewed entries).

Sub-pathway: 2-hydroxy-3-oxobutyl phosphate from D-ribulose 5-phosphate
Step 1 of 1: 3,4-dihydroxy-2-butanone-4-phosphate synthase (EC 4.1.99.12); GTP cyclohydrolase II (EC 3.5.4.25). Genes: ribBA (SAMN04487969_109118, A0A1I2EHB3)
  D-ribulose 5-phosphate = (2S)-2-hydroxy-3-oxobutyl phosphate + formate + H(+) [RHEA:18457]
  GTP + 4 H2O = 2,5-diamino-6-hydroxy-4-(5-phosphoribosylamino)-pyrimidine + formate + 2 phosphate + 3 H(+) [RHEA:23704]

Sub-pathway: 5-amino-6-(D-ribitylamino)uracil from GTP
Step 1 of 4: GTP cyclohydrolase II (EC 3.5.4.25). Genes: SAMN04487969_114142 (A0A1I2G5X6)
  GTP + 4 H2O = 2,5-diamino-6-hydroxy-4-(5-phosphoribosylamino)-pyrimidine + formate + 2 phosphate + 3 H(+) [RHEA:23704]
Step 2 of 4: diaminohydroxyphosphoribosylaminopyrimidine deaminase (EC 3.5.4.26); 5-amino-6-(5-phosphoribosylamino)uracil reductase (EC 1.1.1.193). Genes: SAMN04487969_109120 (A0A1I2EH64)
  2,5-diamino-6-hydroxy-4-(5-phosphoribosylamino)-pyrimidine + H2O + H(+) = 5-amino-6-(5-phospho-D-ribosylamino)uracil + NH4(+) [RHEA:21868]
  5-amino-6-(5-phospho-D-ribitylamino)uracil + NADP(+) = 5-amino-6-(5-phospho-D-ribosylamino)uracil + NADPH + H(+) [RHEA:17845]

Sub-pathway: riboflavin from 2-hydroxy-3-oxobutyl phosphate and 5-amino-6-(D-ribitylamino)uracil
Step 1 of 2: 6,7-dimethyl-8-ribityllumazine synthase (EC 2.5.1.78). Genes: ribH (SAMN04487969_109117, A0A1I2EIE3)
  (2S)-2-hydroxy-3-oxobutyl phosphate + 5-amino-6-(D-ribitylamino)uracil = 6,7-dimethyl-8-(1-D-ribityl)lumazine + phosphate + 2 H2O + H(+) [RHEA:26152]

Not placed at a step:
Other members. Genes: SAMN04487969_10762 (A0A1I2DKA9)
